EMBL GEMs Fibrobacter succinogenes subsp succinogenes S85: Exchange and demand reactions
Organism: Fibrobacter succinogenes subsp succinogenes S85
128 reactions.

Boundary reactions, extracellular space, both ways: D-Glucose; H2O; H+; 2-Phosphoglycolate; L-Leucine; 3-Oxoadipate; L-alanine-D-glutamate-meso-2,6-diaminoheptanedioate; 4-Hydroxybenzaldehyde; 4-Hydroxy-benzyl alcohol; L-Alanine; Chloride; 6-Phospho-D-gluconate; L-Arabinose; Alpha-L-Arabinan (3 subunits); L Arabinitol; 4-Aminobutanoate; Acetaldehyde; Acetate; Phosphate; Ammonium; L-Malate; L-Asparagine; D-Alanine; L-Glutamine; L-Threonine; L-Arginine; Cys-Gly; Maltose; Maltotriose; Amylose (n=300 repeat units, alpha-1,4-glc); N-Acetyl-D-glucosamine(anhydrous)N-Acetylmuramic acid; Fe3+; L-Lysine; Potassium; L-Proline; Cellobiose; Methanol; Butyrate (n-C4:0); Benzoate; Calcium; Cellulose (n=6 repeating units); Cellulose (n=4 repeating units); Choline sulfate; Citrate; Magnesium; Mn2+; Co2+; Zinc; Formate; Oxalate; CO2; Cu2+; O2; L-Glutamate; Dodecanoate (n-C12:0); Celluose (n=500 repeating units, beta-1,4 glc); Ethanolamine; Ethanol; H2; Formaldehyde; Fe2+; Enterochelin; Fe-enterobactin; D-Fructose; Sn-Glycero-3-phosphoethanolamine; Glycerophosphoglycerol; Reduced glutathione; D-Glucuronate; Beta-1,3/1,4-glucan (Barley, n=1500, Glc beta1->3,4 Glc); Beta-1,3/1,4-glucan (Barley, n=6, Glc beta1->3,4 Glc); Beta-1,3/1,4-glucan (Barley, n=4, Glc beta1->3,4 Glc); Glycine betaine; Glycogen (n=1500 repeat units) (glc alpha 1,4/6 glc); Glycerol; Oxidized glutathione; Hydrogen peroxide; Guanine; Hydrogen sulfide; Protoheme; 4-Hydroxyphenylacetate; Hypoxanthine; Indole 3 acetaldehyde; L-Isoleucine; Myo-Inositol; KDO(2)-lipid IV(A); Lactose; L-Lactate; Laminaribiose; Laminarin (n=30 repeat units, beta -1,3 glc); L-Methionine; Molybdate; Undecaprenyl diphosphate; Nitrogen; Nitrite; Nitrate; Undecaprenyl diphosphate galactose-rhamnose-mannose-abequose-acetyl; Phenylacetic acid; Phthiocerol dimycocerosate A (Mtb); (R)-Pantothenate; Propionate (n-C3:0); 1-Propanol; L-Prolinylglycine; O-Phospho-L-serine; Putrescine; Pyruvate; Sulfate; L-Valine; Spermidine; Sulfite; Sulfur; D-tartrate; Thymine; Toluene; Trehalose; Thiosulfate; Undecaprenyl phosphate; Xanthine; Xanthosine; Xylan (12 backbone units, 3 glcur side chain); Xylan (4 backbone units, 1 glcur side chain); Xylan (8 backbone units, 2 glcur side chain); D-Xylose.
Boundary reactions, cytosol, leaves the system: 2-Octaprenyl-6-hydroxyphenol; P-Cresol; 4-Hydroxy-benzyl alcohol; 5'-deoxyribose; Molybdate; Siroheme.